Organism: Lupinus albus
Source: MapMan bin assignment (PLAZA 5.0)

Genes assigned to this bin (2):
- Lalb_Chr10g0094931
- Lalb_Chr17g0337811

MapMan bin: Cellular respiration > oxidative phosphorylation > NADH dehydrogenase complex > non-core modules > beta subcomplex > component NDUFB2
Identifier: 2.4.1.4.2.2
Parent bin: Cellular respiration > oxidative phosphorylation > NADH dehydrogenase complex > non-core modules > beta subcomplex
